Organism: Arabidopsis thaliana
Source: MapMan bin assignment (MapMan store resource 532)

Metal cation transporter (1):
- VIT1 (vacuolar iron transporter 1)

Metal cation transporter (4):
AT4G27850, AT4G27870, MEB1, MEB2

Iron cation transporter (5):
AT1G21140, AT1G76800, AT3G25190, AT3G43630, AT3G43660

MapMan bin: Solute transport > carrier-mediated transport > VIT family
Identifier: 24.2.12
Parent bin: Solute transport > carrier-mediated transport
Child terms with annotated genes: Solute transport > carrier-mediated transport > VIT family > metal cation transporter (VIT) (1); Solute transport > carrier-mediated transport > VIT family > metal cation transporter (MEB) (4); Solute transport > carrier-mediated transport > VIT family > iron cation transporter (VTL) (5)
